Peptidoglycan recycling in Phyllobacterium endophyticum

Class: Cell wall biogenesis. Proteins placed by automatic annotation (unreviewed entries).

Member: anhydro-N-acetylmuramic acid kinase (EC 2.7.1.170). Genes: anmK (CU100_12510, A0A2P7AW27)
  1,6-anhydro-N-acetyl-beta-muramate + ATP + H2O = N-acetyl-D-muramate 6-phosphate + ADP + H(+) [RHEA:24952]
